Organism: Petunia axillaris
Source: PlantRegMap
Method: promoter scan with the factor's binding motif, no further support

Genes with the motif in their promoter (1022):
Peaxi162Scf00000g03512, Peaxi162Scf00000g05114, Peaxi162Scf00001g00152, Peaxi162Scf00001g00471, Peaxi162Scf00001g00510, Peaxi162Scf00001g04112, Peaxi162Scf00001g04232, Peaxi162Scf00001g04911, Peaxi162Scf00002g00146, Peaxi162Scf00002g00216, Peaxi162Scf00002g00372, Peaxi162Scf00002g02720, Peaxi162Scf00002g02827, Peaxi162Scf00002g03915, Peaxi162Scf00002g05210, Peaxi162Scf00003g00002, Peaxi162Scf00003g00218, Peaxi162Scf00003g00219, Peaxi162Scf00003g01818, Peaxi162Scf00003g02441, Peaxi162Scf00003g03230, Peaxi162Scf00003g03235, Peaxi162Scf00003g03332, Peaxi162Scf00003g03626, Peaxi162Scf00003g05232,
Peaxi162Scf00003g05396, Peaxi162Scf00004g00343, Peaxi162Scf00004g00362, Peaxi162Scf00004g01815, Peaxi162Scf00005g02513, Peaxi162Scf00006g00522, Peaxi162Scf00006g04222, Peaxi162Scf00007g00179, Peaxi162Scf00007g00263, Peaxi162Scf00007g02125, Peaxi162Scf00007g02128, Peaxi162Scf00008g00001, Peaxi162Scf00008g00012, Peaxi162Scf00008g00043, Peaxi162Scf00008g00143, Peaxi162Scf00008g04615, Peaxi162Scf00009g00812, Peaxi162Scf00009g02530, Peaxi162Scf00009g02720, Peaxi162Scf00010g00153, Peaxi162Scf00011g00045, Peaxi162Scf00011g00092, Peaxi162Scf00011g00242, Peaxi162Scf00011g00627, Peaxi162Scf00011g00942,
Peaxi162Scf00011g01534, Peaxi162Scf00012g00326, Peaxi162Scf00013g00103, Peaxi162Scf00013g00441, Peaxi162Scf00013g00510, Peaxi162Scf00013g00937, Peaxi162Scf00013g01026, Peaxi162Scf00013g03324, Peaxi162Scf00014g00029, Peaxi162Scf00014g00127, Peaxi162Scf00014g00158, Peaxi162Scf00014g00165, Peaxi162Scf00014g00811, Peaxi162Scf00015g00037, Peaxi162Scf00015g00069, Peaxi162Scf00015g00459, Peaxi162Scf00015g00532, Peaxi162Scf00015g00816, Peaxi162Scf00015g01034, Peaxi162Scf00015g02512, Peaxi162Scf00016g00211, Peaxi162Scf00016g00515, Peaxi162Scf00016g01355, Peaxi162Scf00016g02837, Peaxi162Scf00016g02846,
Peaxi162Scf00016g03019, Peaxi162Scf00016t00291, Peaxi162Scf00017g00193, Peaxi162Scf00017g03036, Peaxi162Scf00018g00154, Peaxi162Scf00020g00152, Peaxi162Scf00020g00816, Peaxi162Scf00020g10235, Peaxi162Scf00021g00108, Peaxi162Scf00021g01715, Peaxi162Scf00021g02414, Peaxi162Scf00023g00718, Peaxi162Scf00023g00721, Peaxi162Scf00023g00825, Peaxi162Scf00024g02219, Peaxi162Scf00025g00019, Peaxi162Scf00025g00286, Peaxi162Scf00026g01511, Peaxi162Scf00027g00184, Peaxi162Scf00027g00245, Peaxi162Scf00029g00113, Peaxi162Scf00029g00287, Peaxi162Scf00030g00152, Peaxi162Scf00030g00611, Peaxi162Scf00030g02723,
Peaxi162Scf00031g00185, Peaxi162Scf00031g00242, Peaxi162Scf00032g00202, Peaxi162Scf00032g01118, Peaxi162Scf00033g01410, Peaxi162Scf00033g01611, Peaxi162Scf00034g01115, Peaxi162Scf00036g00222, Peaxi162Scf00036g00419, Peaxi162Scf00036g02019, Peaxi162Scf00037g00015, Peaxi162Scf00037g00031, Peaxi162Scf00037g00637, Peaxi162Scf00037g00716, Peaxi162Scf00037g01125, Peaxi162Scf00038g00222, Peaxi162Scf00038g00320, Peaxi162Scf00038g00714, Peaxi162Scf00038g00837, Peaxi162Scf00038g01129, Peaxi162Scf00038g01316, Peaxi162Scf00038g01715, Peaxi162Scf00039g01322, Peaxi162Scf00041g00131, Peaxi162Scf00041g00229,
Peaxi162Scf00041g01510, Peaxi162Scf00041g01738, Peaxi162Scf00042g00077, Peaxi162Scf00043g02919, Peaxi162Scf00044t00232, Peaxi162Scf00045g00046, Peaxi162Scf00045g00112, Peaxi162Scf00045g00121, Peaxi162Scf00045g02436, Peaxi162Scf00046g00229, Peaxi162Scf00046g00248, Peaxi162Scf00046g00719, Peaxi162Scf00047g00053, Peaxi162Scf00047g00340, Peaxi162Scf00047g00519, Peaxi162Scf00047g01029, Peaxi162Scf00047g01545, Peaxi162Scf00047g01611, Peaxi162Scf00047g02451, Peaxi162Scf00048g00207, Peaxi162Scf00049g00029, Peaxi162Scf00049g01111, Peaxi162Scf00050g00158, Peaxi162Scf00050g00632, Peaxi162Scf00050g00633,
Peaxi162Scf00050g02225, Peaxi162Scf00051g00193, Peaxi162Scf00051g00198, Peaxi162Scf00051g00621, Peaxi162Scf00051g00732, Peaxi162Scf00051g01111, Peaxi162Scf00053g01410, Peaxi162Scf00057g00224, Peaxi162Scf00057g00229, Peaxi162Scf00057g00427, Peaxi162Scf00058g00263, Peaxi162Scf00058g01219, Peaxi162Scf00058g02111, Peaxi162Scf00059g00126, Peaxi162Scf00059g01919, Peaxi162Scf00060g01112, Peaxi162Scf00061g00104, Peaxi162Scf00062g00056, Peaxi162Scf00062g00113, Peaxi162Scf00062g01115, Peaxi162Scf00062g01417, Peaxi162Scf00062g02212, Peaxi162Scf00063g00121, Peaxi162Scf00063g00213, Peaxi162Scf00063g00310,
Peaxi162Scf00064g00530, Peaxi162Scf00064g00532, Peaxi162Scf00064g01521, Peaxi162Scf00064g01527, Peaxi162Scf00064g01633, Peaxi162Scf00065g00077, Peaxi162Scf00065g01522, Peaxi162Scf00066g00717, Peaxi162Scf00066g01129, Peaxi162Scf00066g01714, Peaxi162Scf00066g01812, Peaxi162Scf00067g00104, Peaxi162Scf00067g00113, Peaxi162Scf00067g00621, Peaxi162Scf00069g00117, Peaxi162Scf00069g00167, Peaxi162Scf00069g00185, Peaxi162Scf00069g01212, Peaxi162Scf00069g01339, Peaxi162Scf00069g01828, Peaxi162Scf00069g02247, Peaxi162Scf00070g00025, Peaxi162Scf00071g00066, Peaxi162Scf00071g00073, Peaxi162Scf00071g00719,
Peaxi162Scf00071g00738, Peaxi162Scf00071g00744, Peaxi162Scf00071g00832, Peaxi162Scf00071g00945, Peaxi162Scf00071g10138, Peaxi162Scf00073g00226, Peaxi162Scf00073g00233, Peaxi162Scf00073g01611, Peaxi162Scf00073g01730, Peaxi162Scf00073g02128, Peaxi162Scf00074g00131, Peaxi162Scf00074g00316, Peaxi162Scf00074g00542, Peaxi162Scf00074g00626, Peaxi162Scf00074g00735, Peaxi162Scf00074g01622, Peaxi162Scf00075g00209, Peaxi162Scf00076g00214, Peaxi162Scf00076g00717, Peaxi162Scf00077g00117, Peaxi162Scf00078g00078, Peaxi162Scf00078g00243, Peaxi162Scf00078g00515, Peaxi162Scf00078g00734, Peaxi162Scf00078g01219,
Peaxi162Scf00079g02433, Peaxi162Scf00080g00166, Peaxi162Scf00080g00515, Peaxi162Scf00080g01212, Peaxi162Scf00080g01315, Peaxi162Scf00081g00064, Peaxi162Scf00081g02111, Peaxi162Scf00081g02225, Peaxi162Scf00082g00006, Peaxi162Scf00082g00217, Peaxi162Scf00083g00033, Peaxi162Scf00083g00420, Peaxi162Scf00083g00513, Peaxi162Scf00083g00717, Peaxi162Scf00084g00007, Peaxi162Scf00084g01017, Peaxi162Scf00086g00435, Peaxi162Scf00088g00056, Peaxi162Scf00088g00076, Peaxi162Scf00088g00518, Peaxi162Scf00088g00614, Peaxi162Scf00089g00022, Peaxi162Scf00089g00329, Peaxi162Scf00089g00622, Peaxi162Scf00089g01520,
Peaxi162Scf00089g01740, Peaxi162Scf00091g00118, Peaxi162Scf00092g00064, Peaxi162Scf00092g01013, Peaxi162Scf00094g01715, Peaxi162Scf00094g01810, Peaxi162Scf00095g00135, Peaxi162Scf00095g00221, Peaxi162Scf00098g00072, Peaxi162Scf00098g01534, Peaxi162Scf00099g01818, Peaxi162Scf00102g00018, Peaxi162Scf00102g00189, Peaxi162Scf00102g00633, Peaxi162Scf00102g01544, Peaxi162Scf00102g01645, Peaxi162Scf00102g01858, Peaxi162Scf00104g00816, Peaxi162Scf00105g00511, Peaxi162Scf00105g00615, Peaxi162Scf00105g01423, Peaxi162Scf00105g01426, Peaxi162Scf00106g00037, Peaxi162Scf00106g00075, Peaxi162Scf00106g00312,
Peaxi162Scf00106g00322, Peaxi162Scf00106g00326, Peaxi162Scf00106g01124, Peaxi162Scf00106g01216, Peaxi162Scf00106g01318, Peaxi162Scf00106g02313, Peaxi162Scf00108g00420, Peaxi162Scf00109g00516, Peaxi162Scf00110g00082, Peaxi162Scf00111g00222, Peaxi162Scf00111g00531, Peaxi162Scf00111g00715, Peaxi162Scf00111g01320, Peaxi162Scf00112g00092, Peaxi162Scf00114g00001, Peaxi162Scf00115g00081, Peaxi162Scf00115g01117, Peaxi162Scf00117g00178, Peaxi162Scf00117g00315, Peaxi162Scf00117g01519, Peaxi162Scf00118g00310, Peaxi162Scf00118g01312, Peaxi162Scf00118g01313, Peaxi162Scf00118g01811, Peaxi162Scf00119g00025,
Peaxi162Scf00119g00626, Peaxi162Scf00120g00071, Peaxi162Scf00121g00417, Peaxi162Scf00121g01412, Peaxi162Scf00122g00251, Peaxi162Scf00122g01722, Peaxi162Scf00123g00035, Peaxi162Scf00125g01324, Peaxi162Scf00126g00001, Peaxi162Scf00126g00002, Peaxi162Scf00126g00812, Peaxi162Scf00126g01030, Peaxi162Scf00127g00019, Peaxi162Scf00127g00206, Peaxi162Scf00128g00056, Peaxi162Scf00128g00445, Peaxi162Scf00128g00449, Peaxi162Scf00128g00547, Peaxi162Scf00128g01228, Peaxi162Scf00128g01745, Peaxi162Scf00129g00713, Peaxi162Scf00129g01233, Peaxi162Scf00130g00824, Peaxi162Scf00130g00831, Peaxi162Scf00130g01210,
Peaxi162Scf00131g00101, Peaxi162Scf00131g00137, Peaxi162Scf00131g00719, Peaxi162Scf00132g00719, Peaxi162Scf00133g00525, Peaxi162Scf00134g00914, Peaxi162Scf00136g00113, Peaxi162Scf00136g02012, Peaxi162Scf00139g00013, Peaxi162Scf00139g00098, Peaxi162Scf00139g01120, Peaxi162Scf00140g01119, Peaxi162Scf00141g01327, Peaxi162Scf00145g01111, Peaxi162Scf00149g00063, Peaxi162Scf00152g00132, Peaxi162Scf00152g00932, Peaxi162Scf00152g01637, Peaxi162Scf00153g01025, Peaxi162Scf00153g01839, Peaxi162Scf00154g00002, Peaxi162Scf00154g00019, Peaxi162Scf00154g01149, Peaxi162Scf00154g01150, Peaxi162Scf00158g00011,
Peaxi162Scf00158g00067, Peaxi162Scf00158g00413, Peaxi162Scf00158g00811, Peaxi162Scf00159g01112, Peaxi162Scf00160g00517, Peaxi162Scf00160g01336, Peaxi162Scf00160g01756, Peaxi162Scf00164g00088, Peaxi162Scf00164g01517, Peaxi162Scf00165g01726, Peaxi162Scf00166g00053, Peaxi162Scf00166g01052, Peaxi162Scf00167g00069, Peaxi162Scf00167g00512, Peaxi162Scf00167g01322, Peaxi162Scf00168g00124, Peaxi162Scf00168g01737, Peaxi162Scf00169g00512, Peaxi162Scf00169g00625, Peaxi162Scf00169g00823, Peaxi162Scf00170g00210, Peaxi162Scf00170g00412, Peaxi162Scf00170g00624, Peaxi162Scf00170g01336, Peaxi162Scf00171g00050,
Peaxi162Scf00171g00133, Peaxi162Scf00171g00341, Peaxi162Scf00172g00079, Peaxi162Scf00173g00068, Peaxi162Scf00174g01017, Peaxi162Scf00175g00122, Peaxi162Scf00175g00525, Peaxi162Scf00176g00025, Peaxi162Scf00176g00217, Peaxi162Scf00177g00226, Peaxi162Scf00178g00613, Peaxi162Scf00178g01719, Peaxi162Scf00179g01016, Peaxi162Scf00180g00003, Peaxi162Scf00180g00010, Peaxi162Scf00180g00311, Peaxi162Scf00183g00068, Peaxi162Scf00184g00513, Peaxi162Scf00185g00827, Peaxi162Scf00185g01121, Peaxi162Scf00188g00119, Peaxi162Scf00188g00545, Peaxi162Scf00188g00624, Peaxi162Scf00188g01219, Peaxi162Scf00188g01225,
Peaxi162Scf00189g01217, Peaxi162Scf00190g00099, Peaxi162Scf00190g00112, Peaxi162Scf00191g00077, Peaxi162Scf00191g00103, Peaxi162Scf00191g01319, Peaxi162Scf00192g00012, Peaxi162Scf00192g00149, Peaxi162Scf00194g00072, Peaxi162Scf00194g00512, Peaxi162Scf00194g00519, Peaxi162Scf00194g00726, Peaxi162Scf00194g00939, Peaxi162Scf00196g00322, Peaxi162Scf00198g01030, Peaxi162Scf00198g01525, Peaxi162Scf00198g01529, Peaxi162Scf00198t00114, Peaxi162Scf00199g00915, Peaxi162Scf00201g00329, Peaxi162Scf00203g00029, Peaxi162Scf00203g00046, Peaxi162Scf00203g00810, Peaxi162Scf00203g01423, Peaxi162Scf00205g00121,
Peaxi162Scf00205g01218, Peaxi162Scf00207g00258, Peaxi162Scf00207g00328, Peaxi162Scf00207g00940, Peaxi162Scf00207g01345, Peaxi162Scf00207g01363, Peaxi162Scf00207g01364, Peaxi162Scf00207g01425, Peaxi162Scf00208g00068, Peaxi162Scf00208g00132, Peaxi162Scf00209g00020, Peaxi162Scf00209g00086, Peaxi162Scf00210g00107, Peaxi162Scf00211g00315, Peaxi162Scf00212g01215, Peaxi162Scf00213g01024, Peaxi162Scf00213g01026, Peaxi162Scf00213g01612, Peaxi162Scf00216g00145, Peaxi162Scf00218g00415, Peaxi162Scf00218g01010, Peaxi162Scf00218g01011, Peaxi162Scf00218g01216, Peaxi162Scf00220g00229, Peaxi162Scf00220g00411,
Peaxi162Scf00222g00123, Peaxi162Scf00222g00624, Peaxi162Scf00223g00811, Peaxi162Scf00224g00062, Peaxi162Scf00224g00513, Peaxi162Scf00224g00612, Peaxi162Scf00225g00032, Peaxi162Scf00225g00086, Peaxi162Scf00225g00098, Peaxi162Scf00225g00143, Peaxi162Scf00226g00015, Peaxi162Scf00226g00320, Peaxi162Scf00228g00019, Peaxi162Scf00228g00913, Peaxi162Scf00231g00029, Peaxi162Scf00231g00252, Peaxi162Scf00231g01222, Peaxi162Scf00231t00001, Peaxi162Scf00232g00104, Peaxi162Scf00232g00227, Peaxi162Scf00233g00082, Peaxi162Scf00235g00518, Peaxi162Scf00235g00723, Peaxi162Scf00237g02224, Peaxi162Scf00238g00023,
Peaxi162Scf00238g01014, Peaxi162Scf00241g00325, Peaxi162Scf00242g00118, Peaxi162Scf00242g00914, Peaxi162Scf00244g00019, Peaxi162Scf00244g00104, Peaxi162Scf00244g00910, Peaxi162Scf00244g01216, Peaxi162Scf00245g00417, Peaxi162Scf00246g00045, Peaxi162Scf00246g01118, Peaxi162Scf00247g00612, Peaxi162Scf00248g00003, Peaxi162Scf00248g00013, Peaxi162Scf00249g00111, Peaxi162Scf00249g01220, Peaxi162Scf00250g00029, Peaxi162Scf00252g00023, Peaxi162Scf00252g00024, Peaxi162Scf00253g00318, Peaxi162Scf00254g00621, Peaxi162Scf00254g00711, Peaxi162Scf00254g00712, Peaxi162Scf00256g00063, Peaxi162Scf00258g00023,
Peaxi162Scf00258g00098, Peaxi162Scf00261g01113, Peaxi162Scf00262g00025, Peaxi162Scf00262g00123, Peaxi162Scf00262g00149, Peaxi162Scf00264g00010, Peaxi162Scf00264g00045, Peaxi162Scf00264g00858, Peaxi162Scf00265g00012, Peaxi162Scf00265g00015, Peaxi162Scf00265g00313, Peaxi162Scf00267g00138, Peaxi162Scf00267g00139, Peaxi162Scf00267g01227, Peaxi162Scf00268g00052, Peaxi162Scf00268g01015, Peaxi162Scf00269g01526, Peaxi162Scf00270g00419, Peaxi162Scf00271g00023, Peaxi162Scf00274g00521, Peaxi162Scf00280g00034, Peaxi162Scf00282g00219, Peaxi162Scf00282g00225, Peaxi162Scf00284g00073, Peaxi162Scf00284g00135,
Peaxi162Scf00284g01042, Peaxi162Scf00285g00442, Peaxi162Scf00285g00922, Peaxi162Scf00285g00930, Peaxi162Scf00286g00539, Peaxi162Scf00286g00937, Peaxi162Scf00286g01031, Peaxi162Scf00287g00122, Peaxi162Scf00287g00127, Peaxi162Scf00288g00815, Peaxi162Scf00289g00084, Peaxi162Scf00290g00125, Peaxi162Scf00294g00625, Peaxi162Scf00294g00627, Peaxi162Scf00299g00014, Peaxi162Scf00299g00235, Peaxi162Scf00299g01113, Peaxi162Scf00300g00064, Peaxi162Scf00301g00622, Peaxi162Scf00304g01018, Peaxi162Scf00304g01023, Peaxi162Scf00304g01224, Peaxi162Scf00304g01360, Peaxi162Scf00305g00129, Peaxi162Scf00311g00045,
Peaxi162Scf00312g00728, Peaxi162Scf00314g00734, Peaxi162Scf00314g00751, Peaxi162Scf00314g00838, Peaxi162Scf00314g01032, Peaxi162Scf00315g00073, Peaxi162Scf00316g00086, Peaxi162Scf00318g00410, Peaxi162Scf00321g00072, Peaxi162Scf00321g00216, Peaxi162Scf00322g00027, Peaxi162Scf00322g01517, Peaxi162Scf00323g00052, Peaxi162Scf00323g00925, Peaxi162Scf00323t00012, Peaxi162Scf00324g00083, Peaxi162Scf00324g00719, Peaxi162Scf00324g00720, Peaxi162Scf00326g00052, Peaxi162Scf00326g00321, Peaxi162Scf00327g00122, Peaxi162Scf00328g00118, Peaxi162Scf00328g00414, Peaxi162Scf00329g00813, Peaxi162Scf00329g00814,
Peaxi162Scf00331g00086, Peaxi162Scf00331g01118, Peaxi162Scf00332g00328, Peaxi162Scf00332g00426, Peaxi162Scf00332g00524, Peaxi162Scf00332t00031, Peaxi162Scf00334g00421, Peaxi162Scf00337g00010, Peaxi162Scf00337g00624, Peaxi162Scf00338g00228, Peaxi162Scf00338g00629, Peaxi162Scf00338t00021, Peaxi162Scf00340g00025, Peaxi162Scf00341g00062, Peaxi162Scf00343g00049, Peaxi162Scf00343g00059, Peaxi162Scf00345g00810, Peaxi162Scf00346g00416, Peaxi162Scf00347g00042, Peaxi162Scf00347g00125, Peaxi162Scf00347g00416, Peaxi162Scf00349g00074, Peaxi162Scf00350g00110, Peaxi162Scf00351g00017, Peaxi162Scf00351g00317,
Peaxi162Scf00351g00911, Peaxi162Scf00351t00021, Peaxi162Scf00352g00711, Peaxi162Scf00353g00735, Peaxi162Scf00354g00084, Peaxi162Scf00357g00316, Peaxi162Scf00359g00410, Peaxi162Scf00360g01014, Peaxi162Scf00360g01016, Peaxi162Scf00361g00711, Peaxi162Scf00362g00038, Peaxi162Scf00362g00356, Peaxi162Scf00362g00434, Peaxi162Scf00362g00720, Peaxi162Scf00362g01132, Peaxi162Scf00362g01179, Peaxi162Scf00364g10015, Peaxi162Scf00365g00076, Peaxi162Scf00366g00011, Peaxi162Scf00367g00727, Peaxi162Scf00369g00064, Peaxi162Scf00369g00065, Peaxi162Scf00369g00124, Peaxi162Scf00371g00721, Peaxi162Scf00372g00041,
Peaxi162Scf00372g01012, Peaxi162Scf00375g00210, Peaxi162Scf00376g00014, Peaxi162Scf00378g00417, Peaxi162Scf00379g00015, Peaxi162Scf00380g00098, Peaxi162Scf00381g00038, Peaxi162Scf00382g00056, Peaxi162Scf00382g00126, Peaxi162Scf00383t00032, Peaxi162Scf00385g00415, Peaxi162Scf00390g00135, Peaxi162Scf00392g00027, Peaxi162Scf00392g00414, Peaxi162Scf00398g00717, Peaxi162Scf00400g00314, Peaxi162Scf00401g00529, Peaxi162Scf00401g00615, Peaxi162Scf00402g00084, Peaxi162Scf00402g00936, Peaxi162Scf00402g00943, Peaxi162Scf00403g00063, Peaxi162Scf00406g00007, Peaxi162Scf00406g00012, Peaxi162Scf00406g00019,
Peaxi162Scf00406g00314, Peaxi162Scf00408g00320, Peaxi162Scf00415g00084, Peaxi162Scf00417g00411, Peaxi162Scf00417g01020, Peaxi162Scf00418g00095, Peaxi162Scf00419g00813, Peaxi162Scf00420g00065, Peaxi162Scf00420g00742, Peaxi162Scf00420g00745, Peaxi162Scf00423g00006, Peaxi162Scf00423g00219, Peaxi162Scf00428g01020, Peaxi162Scf00429g00063, Peaxi162Scf00433g00096, Peaxi162Scf00433g00811, Peaxi162Scf00434g00013, Peaxi162Scf00437g00065, Peaxi162Scf00440g00218, Peaxi162Scf00442g00622, Peaxi162Scf00444g00425, Peaxi162Scf00444g00619, Peaxi162Scf00444t00071, Peaxi162Scf00446g00053, Peaxi162Scf00446g00412,
Peaxi162Scf00446g00611, Peaxi162Scf00447g00058, Peaxi162Scf00451g00083, Peaxi162Scf00455g00122, Peaxi162Scf00457g00214, Peaxi162Scf00457g00215, Peaxi162Scf00459g00122, Peaxi162Scf00459g00128, Peaxi162Scf00460g00061, Peaxi162Scf00460g00075, Peaxi162Scf00461g00057, Peaxi162Scf00463g00001, Peaxi162Scf00463g00128, Peaxi162Scf00469g00073, Peaxi162Scf00469g00137, Peaxi162Scf00469g00412, Peaxi162Scf00469g00532, Peaxi162Scf00469g00823, Peaxi162Scf00471g00004, Peaxi162Scf00472g00077, Peaxi162Scf00472g00222, Peaxi162Scf00472g00415, Peaxi162Scf00473g00212, Peaxi162Scf00477g00820, Peaxi162Scf00483g00211,
Peaxi162Scf00483g00315, Peaxi162Scf00484g00214, Peaxi162Scf00485g00037, Peaxi162Scf00485g00043, Peaxi162Scf00486g00315, Peaxi162Scf00488g00815, Peaxi162Scf00488g00923, Peaxi162Scf00490g00028, Peaxi162Scf00493g00434, Peaxi162Scf00496g00003, Peaxi162Scf00497g00086, Peaxi162Scf00498g00065, Peaxi162Scf00498g00079, Peaxi162Scf00500g00310, Peaxi162Scf00505g00053, Peaxi162Scf00515g00315, Peaxi162Scf00515g00516, Peaxi162Scf00516g00042, Peaxi162Scf00516g00651, Peaxi162Scf00517g00033, Peaxi162Scf00517g10021, Peaxi162Scf00518g00025, Peaxi162Scf00518g00429, Peaxi162Scf00519g00711, Peaxi162Scf00520g00117,
Peaxi162Scf00520g00215, Peaxi162Scf00521g00613, Peaxi162Scf00524g00618, Peaxi162Scf00525g00021, Peaxi162Scf00526t00051, Peaxi162Scf00527g00616, Peaxi162Scf00530g00820, Peaxi162Scf00531g00210, Peaxi162Scf00535g00738, Peaxi162Scf00536g00711, Peaxi162Scf00538g00015, Peaxi162Scf00538g00033, Peaxi162Scf00538g00532, Peaxi162Scf00541g00017, Peaxi162Scf00542g00059, Peaxi162Scf00542g00067, Peaxi162Scf00546g00005, Peaxi162Scf00546g00325, Peaxi162Scf00548g00537, Peaxi162Scf00549g00311, Peaxi162Scf00549g00428, Peaxi162Scf00550g00428, Peaxi162Scf00553g00813, Peaxi162Scf00555g00035, Peaxi162Scf00555g00055,
Peaxi162Scf00558g00111, Peaxi162Scf00558g00118, Peaxi162Scf00563g00533, Peaxi162Scf00566g00051, Peaxi162Scf00569g00015, Peaxi162Scf00569g00032, Peaxi162Scf00570g00314, Peaxi162Scf00573g00063, Peaxi162Scf00574g00914, Peaxi162Scf00575g00313, Peaxi162Scf00575g00619, Peaxi162Scf00578g00007, Peaxi162Scf00580g00039, Peaxi162Scf00583g00534, Peaxi162Scf00585g00029, Peaxi162Scf00585g00513, Peaxi162Scf00589g00055, Peaxi162Scf00592g00441, Peaxi162Scf00592g00447, Peaxi162Scf00592g00451, Peaxi162Scf00592g00463, Peaxi162Scf00593g00034, Peaxi162Scf00593g00324, Peaxi162Scf00594g00311, Peaxi162Scf00595g00111,
Peaxi162Scf00598g00071, Peaxi162Scf00599g00008, Peaxi162Scf00599g00035, Peaxi162Scf00599g00123, Peaxi162Scf00610g00015, Peaxi162Scf00610g00340, Peaxi162Scf00618g00525, Peaxi162Scf00618g00632, Peaxi162Scf00620g00624, Peaxi162Scf00629g00026, Peaxi162Scf00635g00056, Peaxi162Scf00638g00416, Peaxi162Scf00640g00214, Peaxi162Scf00642g00065, Peaxi162Scf00643g00323, Peaxi162Scf00643g00430, Peaxi162Scf00646g00320, Peaxi162Scf00647g00139, Peaxi162Scf00648g00119, Peaxi162Scf00649g00057, Peaxi162Scf00652g00036, Peaxi162Scf00652g00418, Peaxi162Scf00663g00032, Peaxi162Scf00665g00139, Peaxi162Scf00666g00008,
Peaxi162Scf00668g00311, Peaxi162Scf00672g00515, Peaxi162Scf00673g00124, Peaxi162Scf00674g00111, Peaxi162Scf00675g00049, Peaxi162Scf00677g00011, Peaxi162Scf00679g00016, Peaxi162Scf00680g00057, Peaxi162Scf00682g00113, Peaxi162Scf00683g00240, Peaxi162Scf00684g00049, Peaxi162Scf00684g00123, Peaxi162Scf00687g00057, Peaxi162Scf00688g00310, Peaxi162Scf00689g00018, Peaxi162Scf00689g00222, Peaxi162Scf00689g00224, Peaxi162Scf00689g00333, Peaxi162Scf00691g00005, Peaxi162Scf00692g00522, Peaxi162Scf00694g00022, Peaxi162Scf00695g00009, Peaxi162Scf00696g00013, Peaxi162Scf00696g00313, Peaxi162Scf00700g00311,
Peaxi162Scf00700g00531, Peaxi162Scf00708g00311, Peaxi162Scf00710g00415, Peaxi162Scf00711g00052, Peaxi162Scf00711g00113, Peaxi162Scf00711g00212, Peaxi162Scf00713g00018, Peaxi162Scf00714g00122, Peaxi162Scf00714g00618, Peaxi162Scf00716g00032, Peaxi162Scf00717g00318, Peaxi162Scf00718g00051, Peaxi162Scf00722g00015, Peaxi162Scf00724g00042, Peaxi162Scf00725g00019, Peaxi162Scf00739g00001, Peaxi162Scf00740g00015, Peaxi162Scf00740g00543, Peaxi162Scf00742g00027, Peaxi162Scf00742g00213, Peaxi162Scf00744g00227, Peaxi162Scf00744g00347, Peaxi162Scf00745g00852, Peaxi162Scf00751g00412, Peaxi162Scf00753g00219,
Peaxi162Scf00760g00220, Peaxi162Scf00762g00111, Peaxi162Scf00763g00328, Peaxi162Scf00767g00037, Peaxi162Scf00767g00524, Peaxi162Scf00772g00067, Peaxi162Scf00773g00011, Peaxi162Scf00773g00063, Peaxi162Scf00780g00014, Peaxi162Scf00780g00017, Peaxi162Scf00783g00012, Peaxi162Scf00783g00131, Peaxi162Scf00784g00034, Peaxi162Scf00788g00012, Peaxi162Scf00788g00022, Peaxi162Scf00789g00619, Peaxi162Scf00794g00315, Peaxi162Scf00797g00115, Peaxi162Scf00797g00611, Peaxi162Scf00802g00030, Peaxi162Scf00802g00113, Peaxi162Scf00803g00223, Peaxi162Scf00811g00317, Peaxi162Scf00811g00336, Peaxi162Scf00814g00018,
Peaxi162Scf00816g00014, Peaxi162Scf00818g00019, Peaxi162Scf00818g00215, Peaxi162Scf00825g00234, Peaxi162Scf00825g00423, Peaxi162Scf00827g00055, Peaxi162Scf00827g00519, Peaxi162Scf00828g00019, Peaxi162Scf00828g00316, Peaxi162Scf00835g00317, Peaxi162Scf00839g00019, Peaxi162Scf00842g00432, Peaxi162Scf00845g00006, Peaxi162Scf00845g00116, Peaxi162Scf00853g00424, Peaxi162Scf00854g00221, Peaxi162Scf00858g00216, Peaxi162Scf00875g00318, Peaxi162Scf00876g00021, Peaxi162Scf00876g00431, Peaxi162Scf00879g00020, Peaxi162Scf00879g00110, Peaxi162Scf00880g00322, Peaxi162Scf00882g00021, Peaxi162Scf00886g00003,
Peaxi162Scf00889g00013, Peaxi162Scf00892g00009, Peaxi162Scf00893g00005, Peaxi162Scf00897g00017, Peaxi162Scf00899g00039, Peaxi162Scf00903g00005, Peaxi162Scf00904g00119, Peaxi162Scf00904g00469, Peaxi162Scf00904g00471, Peaxi162Scf00907g00024, Peaxi162Scf00908g00016, Peaxi162Scf00911g00316, Peaxi162Scf00912g00019, Peaxi162Scf00915g00249, Peaxi162Scf00916g00012, Peaxi162Scf00916g00219, Peaxi162Scf00921g00231, Peaxi162Scf00928g00147, Peaxi162Scf00942g00121, Peaxi162Scf00944g00032, Peaxi162Scf00944g00138, Peaxi162Scf00952g00027, Peaxi162Scf00953g00416, Peaxi162Scf00955g00013, Peaxi162Scf00957g00022,
Peaxi162Scf00957g00032, Peaxi162Scf00958g00036, Peaxi162Scf00961g00415, Peaxi162Scf00965g00047, Peaxi162Scf00968g00212, Peaxi162Scf00973g00319, Peaxi162Scf00978g00427, Peaxi162Scf00979g00028, Peaxi162Scf00983g00026, Peaxi162Scf00987g00035, Peaxi162Scf00988g00210, Peaxi162Scf00988g00321, Peaxi162Scf00998g00012, Peaxi162Scf00998g00140, Peaxi162Scf01002g00117, Peaxi162Scf01006g00315, Peaxi162Scf01018t00001, Peaxi162Scf01018t00011, Peaxi162Scf01023g00111, Peaxi162Scf01026g00266, Peaxi162Scf01029g00016, Peaxi162Scf01030g00012, Peaxi162Scf01030g00120, Peaxi162Scf01039g00226, Peaxi162Scf01048g00002,
Peaxi162Scf01051g00144, Peaxi162Scf01056g00241, Peaxi162Scf01061g00134, Peaxi162Scf01064g00027, Peaxi162Scf01064g00117, Peaxi162Scf01069g00214, Peaxi162Scf01073g00030, Peaxi162Scf01075g00007, Peaxi162Scf01075g00018, Peaxi162Scf01079g00214, Peaxi162Scf01096g00316, Peaxi162Scf01099g00002, Peaxi162Scf01112g00136, Peaxi162Scf01113g00005, Peaxi162Scf01124g00121, Peaxi162Scf01131g00117, Peaxi162Scf01142g00002, Peaxi162Scf01142g00028, Peaxi162Scf01156g00314, Peaxi162Scf01158g00312, Peaxi162Scf01163g00012, Peaxi162Scf01164g00006, Peaxi162Scf01178g00112, Peaxi162Scf01183g00125, Peaxi162Scf01184g00143,
Peaxi162Scf01204g00001, Peaxi162Scf01211g00129, Peaxi162Scf01213g00003, Peaxi162Scf01261g00138, Peaxi162Scf01274g00012, Peaxi162Scf01276g00029, Peaxi162Scf01290g00012, Peaxi162Scf01290g00250, Peaxi162Scf01310g00021, Peaxi162Scf01310g00029, Peaxi162Scf01313g00241, Peaxi162Scf01320g00002, Peaxi162Scf01336g00120, Peaxi162Scf01340g00017, Peaxi162Scf01340g00216, Peaxi162Scf01347g00124, Peaxi162Scf01347t00011, Peaxi162Scf01356g00004, Peaxi162Scf01400g00002, Peaxi162Scf01411g00005, Peaxi162Scf01413g00006, Peaxi162Scf01502g00007, Peaxi162Scf01503g00019, Peaxi162Scf01514g00005, Peaxi162Scf01514g00021,
Peaxi162Scf01517g00138, Peaxi162Scf01533g00025, Peaxi162Scf01560g00006, Peaxi162Scf01563g00005, Peaxi162Scf01566g00009, Peaxi162Scf01574g00007, Peaxi162Scf01619g00009, Peaxi162Scf01650g00008, Peaxi162Scf01658g00005, Peaxi162Scf01667g00009, Peaxi162Scf01691g00007, Peaxi162Scf01694g00020, Peaxi162Scf01732g00024, Peaxi162Scf01821g00020, Peaxi162Scf01860g00003, Peaxi162Scf01890g00002, Peaxi162Scf01896g00003, Peaxi162Scf02113t00003, Peaxi162Scf02754g00013, Peaxi162Scf03783g00001, Peaxi162Scf17813g00008, Peaxi162Scf47975g00002

Regulon: Peaxi162Scf00427g00067 targets
